EMBL GEMs Rickettsia akari str Hartford: Nucleotide Salvage Pathway
Organism: Rickettsia akari str Hartford
35 reactions and 15 genes.
The model file names no subsystems; reactions are grouped by the subsystem or pathway that their identifiers have in BiGG, VMH, KEGG or MetaCyc, so a group may be only a fragment of its pathway.

reaction | equation | compartment | EC | gene rule | PMID
Adenylate kinase | AMP + ATP <-> 2 ADP | cytosol | 2.7.4.3 | WP_012149884.1 | -
Adentylate kinase (GTP) | AMP + GTP <-> ADP + GDP | cytosol | 2.7.4.4 | WP_012149884.1 | -
Adentylate kinase (ITP) | AMP + ITP <-> ADP + IDP | cytosol | - | WP_012149884.1 | -
Adenosine kinase | Adenosine + ATP -> ADP + AMP + H+ | cytosol | 2.7.1.74 | WP_012149884.1 | -
Cytidylate kinase (CMP) | ATP + CMP <-> ADP + CDP | cytosol | 2.7.4.25 | WP_012013419.1 or WP_012149751.1 | -
Nucleoside-diphosphate kinase (ATP:CDP) | ATP + CDP <-> ADP + CTP | cytosol | 2.7.4.6 | WP_012013293.1 | -
Ribonucleoside-diphosphate reductase (CDP) | CDP + Reduced thioredoxin -> DCDP + H2O + Oxidized thioredoxin | cytosol | 1.17.4.1 | WP_012149613.1 | -
Cytidylate kinase (dCMP) | ATP + DCMP <-> ADP + DCDP | cytosol | 2.7.4.25 | WP_012013419.1 or WP_012149751.1 | -
Nucleoside-diphosphate kinase (ATP:dCDP) | ATP + DCDP <-> ADP + DCTP | cytosol | 2.7.4.6 | WP_012013293.1 | -
DCTP deaminase | DCTP + H+ + H2O -> DUTP + Ammonium | cytosol | 3.5.4.13 | WP_012013311.1 | -
DUTP diphosphatase | DUTP + H2O -> DUMP + H+ + Diphosphate | cytosol | 3.6.1.23 | WP_012149519.1 | -
Uridylate kinase (dUMP) | ATP + DUMP <-> ADP + DUDP | cytosol | 2.7.4.9 | WP_012013419.1 or WP_012149945.1 | -
Nucleoside-diphosphate kinase (ATP:dUDP) | ATP + DUDP <-> ADP + DUTP | cytosol | 2.7.4.6 | WP_012013293.1 | -
Deoxyadenylate kinase | ATP + DAMP <-> ADP + DADP | cytosol | 2.7.4.3 | WP_012149884.1 | -
Nucleoside-diphosphate kinase (ATP:dADP) | ATP + DADP <-> ADP + DATP | cytosol | 2.7.4.6 | WP_012013293.1 | -
Deoxyguanylate kinase (dGMP:ATP) | ATP + DGMP <-> ADP + DGDP | cytosol | 2.7.4.8 | WP_012150059.1 | -
Nucleoside-diphosphate kinase (ATP:dGDP) | ATP + DGDP <-> ADP + DGTP | cytosol | 2.7.4.6 | WP_012013293.1 | -
Nucleoside triphosphate tripolyhydrolase | DGTP + H2O -> Deoxyguanosine + Inorganic triphosphate | cytosol | 3.1.5.1 | WP_012013303.1 | -
Purine-nucleoside phosphorylase (Deoxyguanosine) | Deoxyguanosine + Phosphate <-> 2-Deoxy-D-ribose 1-phosphate + Guanine | cytosol | 2.4.2.4 | - | -
Purine-nucleoside phosphorylase (Deoxyadenosine) | Deoxyadenosine + Phosphate <-> 2-Deoxy-D-ribose 1-phosphate + Adenine | cytosol | 2.4.2.1 | - | -
Adenine deaminase | Adenine + H+ + H2O -> Hypoxanthine + Ammonium | cytosol | 3.5.4.2 | - | -
Hypoxanthine dehydrogenase | H2O + Hypoxanthine + NAD+ -> H+ + NADH + Xanthine | cytosol | 1.17.1.4 | - | -
Diguanylate cyclase | 2 GTP -> 2 Diphosphate + Cyclic diguanosine monophosphate | cytosol | - | WP_012013313.1 or WP_012149294.1 or WP_012149304.1 or WP_012149774.1 | -
DTMP kinase | ATP + DTMP <-> ADP + DTDP | cytosol | 2.7.4.9 | WP_012149945.1 | -
Nucleoside-diphosphate kinase (ATP:dTDP) | ATP + DTDP <-> ADP + DTTP | cytosol | 2.7.4.6 | WP_012013293.1 | -
GTP diphosphohydrolase | GTP + 2 H2O -> GMP + 2 H+ + 2 Phosphate | cytosol | 3.6.1.5 | WP_041816757.1 | -
Guanylate kinase (GMP:ATP) | ATP + GMP <-> ADP + GDP | cytosol | 2.7.4.8 | WP_012150059.1 | -
Linear diguanylate phosphodiesterase | H2O + 5-Phosphoguanylyl(3->5)guanosine -> 2 GMP + H+ | cytosol | - | - | -
Nucleoside-diphosphate kinase (ATP:GDP) | ATP + GDP <-> ADP + GTP | cytosol | 2.7.4.6 | WP_012013293.1 | -
Nucleoside-diphosphate kinase (ATP:UDP) | ATP + UDP <-> ADP + UTP | cytosol | 2.7.4.6 | WP_012013293.1 | -
5'-nucleotidase (dGMP) | DGMP + H2O -> Deoxyguanosine + Phosphate | cytosol | 3.1.3.89 | - | -
Ribonucleoside-diphosphate reductase (ADP) | ADP + Reduced thioredoxin -> DADP + H2O + Oxidized thioredoxin | cytosol | 1.17.4.1 | WP_012149613.1 | -
Ribonucleoside-diphosphate reductase (GDP) | GDP + Reduced thioredoxin -> DGDP + H2O + Oxidized thioredoxin | cytosol | 1.17.4.1 | WP_012149613.1 | -
Ribonucleoside-diphosphate reductase (UDP) | Reduced thioredoxin + UDP -> DUDP + H2O + Oxidized thioredoxin | cytosol | 1.17.4.1 | WP_012149613.1 | -
UMP kinase | ATP + UMP <-> ADP + UDP | cytosol | 2.7.4.4 | WP_012013419.1 | -

Genes: WP_012149884.1, WP_012013419.1, WP_012149751.1, WP_012013311.1, WP_012150059.1, WP_012013313.1, WP_012149294.1, WP_012149304.1, WP_012149774.1, WP_012149945.1, WP_012149519.1, WP_041816757.1, WP_012013293.1, WP_012013303.1, WP_012149613.1